Meiosis - yeast in Saccharomyces eubayanus
Subsystem of ecModel_batch (Yeast-Species-GEMs, ec_Saccharomyces_eubayanus_GEM), a genome-scale metabolic model of Saccharomyces eubayanus. It holds 5 reactions and 28 genes.

1. adenylate cyclase, EC 4.6.1.1
   ATP -> 3',5'-cyclic AMP + diphosphate  (cytoplasm)
   Genes: CYR1

2. D-fructose transport
   D-fructose [extracellular] + H+ [extracellular] -> D-fructose [cytoplasm] + H+ [cytoplasm]
   Genes: Saccharomyces_eubayanus@Seq_1544 or A0A0L8RIK4_SACEU or A0A0L8RDZ5_SACEU or A0A0L8RPF3_SACEU or Saccharomyces_eubayanus@Seq_4101 or HXT15 or HXT7 or HXT6 or HXT3 or HXT13 or HXT10 or HXT4 or HXT1 or HXT5 or HXT8 or HXT9 or HXT16 or HXT2 or HXT17 or HXT11

3. D-galactose transport
   D-galactose [extracellular] + H+ [extracellular] -> D-galactose [cytoplasm] + H+ [cytoplasm]
   Genes: Saccharomyces_eubayanus@Seq_1250 or STL1 or HXT10 or HXT9 or GAL2 or HXT14 or HXT11

4. D-mannose transport
   D-mannose [extracellular] + H+ [extracellular] -> D-mannose [cytoplasm] + H+ [cytoplasm]
   Genes: Saccharomyces_eubayanus@Seq_1544 or A0A0L8RIK4_SACEU or A0A0L8RDZ5_SACEU or A0A0L8RPF3_SACEU or Saccharomyces_eubayanus@Seq_4101 or HXT15 or HXT7 or HXT6 or HXT3 or HXT13 or HXT10 or HXT4 or HXT1 or HXT5 or HXT8 or HXT9 or HXT16 or HXT2 or HXT17 or HXT11

5. glucose transport
   D-glucose [extracellular] -> D-glucose [cytoplasm]
   Genes: Saccharomyces_eubayanus@Seq_1544 or Saccharomyces_eubayanus@Seq_1250 or A0A0L8RIK4_SACEU or A0A0L8RDZ5_SACEU or A0A0L8RPF3_SACEU or Saccharomyces_eubayanus@Seq_4101 or HXT15 or MPH2 or HXT7 or HXT6 or HXT3 or CIN10 or STL1 or HXT13 or HXT10 or HXT4 or HXT1 or HXT5 or HXT8 or HXT9 or HXT16 or MPH3 or GAL2 or HXT2 or HXT17 or HXT11

Genes: CYR1, Saccharomyces_eubayanus@Seq_1544, A0A0L8RIK4_SACEU, A0A0L8RDZ5_SACEU, A0A0L8RPF3_SACEU, Saccharomyces_eubayanus@Seq_4101, HXT15, HXT7, HXT6, HXT3, HXT13, HXT10, HXT4, HXT1, HXT5, HXT8, HXT9, HXT16, HXT2, HXT17, HXT11, Saccharomyces_eubayanus@Seq_1250, STL1, GAL2, HXT14, MPH2, CIN10, MPH3